Protein modification > lipidation > glycophosphatidylinositol (GPI) anchor addition > GPI transamidase complex > component PIG-S
Anthoceros agrestis, MapMan bin assignment (PLAZA 5.0)

Identifier: 18.3.4.2.2
Parent bin: Protein modification > lipidation > glycophosphatidylinositol (GPI) anchor addition > GPI transamidase complex

Genes assigned to this bin (1):
- AagrBONN_evm.TU.Sc2ySwM_117.1632
